Protein modification > phosphorylation > TKL protein kinase superfamily (part 2 of 2)
Populus trichocarpa, MapMan bin assignment (PLAZA 5.0)

Identifier: 18.4.1
Parent bin: Protein modification > phosphorylation
Child terms with annotated genes: Protein modification > phosphorylation > TKL protein kinase superfamily > protein kinase (LRR-I) (10); Protein modification > phosphorylation > TKL protein kinase superfamily > LRR-X protein kinase families (32); Protein modification > phosphorylation > TKL protein kinase superfamily > protein kinase (LRR-XI) (42); Protein modification > phosphorylation > TKL protein kinase superfamily > protein kinase (LRR-XII) (65); Protein modification > phosphorylation > TKL protein kinase superfamily > LRR-XIII protein kinase families (7); Protein modification > phosphorylation > TKL protein kinase superfamily > protein kinase (LRR-XIV) (4); Protein modification > phosphorylation > TKL protein kinase superfamily > protein kinase (LRR-XV) (9); Protein modification > phosphorylation > TKL protein kinase superfamily > protein kinase (CrlRLK1) (30); Protein modification > phosphorylation > TKL protein kinase superfamily > protein kinase (DUF26) (44); Protein modification > phosphorylation > TKL protein kinase superfamily > protein kinase (Extensin) (10); Protein modification > phosphorylation > TKL protein kinase superfamily > protein kinase (L-lectin) (53); Protein modification > phosphorylation > TKL protein kinase superfamily > protein kinase (LRR-II) (20); Protein modification > phosphorylation > TKL protein kinase superfamily > protein kinase (LRK10-1-like) (11); Protein modification > phosphorylation > TKL protein kinase superfamily > protein kinase (LysM) (23); Protein modification > phosphorylation > TKL protein kinase superfamily > protein kinase (PERK) (11); Protein modification > phosphorylation > TKL protein kinase superfamily > protein kinase (RKF3) (8); Protein modification > phosphorylation > TKL protein kinase superfamily > G-Lectin protein kinase families (122); Protein modification > phosphorylation > TKL protein kinase superfamily > protein kinase (WAK/WAKL) (50); Protein modification > phosphorylation > TKL protein kinase superfamily > protein kinase (Crinkly-like) (9); Protein modification > phosphorylation > TKL protein kinase superfamily > protein kinase (C-Lectin) (1); Protein modification > phosphorylation > TKL protein kinase superfamily > protein kinase (Thaumatin) (2); Protein modification > phosphorylation > TKL protein kinase superfamily > URK kinase families (5); Protein modification > phosphorylation > TKL protein kinase superfamily > protein kinase (LRR-III) (55); Protein modification > phosphorylation > TKL protein kinase superfamily > protein kinase (MAP3K-RAF) (64); Protein modification > phosphorylation > TKL protein kinase superfamily > MLK protein kinase families (5); Protein modification > phosphorylation > TKL protein kinase superfamily > protein kinase (PERK-related) (5); Protein modification > phosphorylation > TKL protein kinase superfamily > receptor-like protein kinase (RLCK-II) (2); Protein modification > phosphorylation > TKL protein kinase superfamily > receptor-like protein kinase (RLCK-IV) (5); Protein modification > phosphorylation > TKL protein kinase superfamily > receptor-like protein kinase (RLCK-V) (13); Protein modification > phosphorylation > TKL protein kinase superfamily > receptor-like protein kinase (RLCK-VI) (17); Protein modification > phosphorylation > TKL protein kinase superfamily > RLCK-VII receptor-like protein kinase families (65); Protein modification > phosphorylation > TKL protein kinase superfamily > RLCK-VIII receptor-like protein kinase families (9); Protein modification > phosphorylation > TKL protein kinase superfamily > RLCK-IX receptor-like protein kinase families (20); Protein modification > phosphorylation > TKL protein kinase superfamily > protein kinase (LRR-IV) (6); Protein modification > phosphorylation > TKL protein kinase superfamily > receptor-like protein kinase (RLCK-X) (4); Protein modification > phosphorylation > TKL protein kinase superfamily > receptor-like protein kinase (RLCK-XI) (6); Protein modification > phosphorylation > TKL protein kinase superfamily > receptor-like protein kinase (RLCK-XII) (14); Protein modification > phosphorylation > TKL protein kinase superfamily > receptor-like protein kinase (RLCK-XIII) (2); Protein modification > phosphorylation > TKL protein kinase superfamily > receptor-like protein kinase (RLCK-XV) (5); Protein modification > phosphorylation > TKL protein kinase superfamily > receptor-like protein kinase (RLCK-Os) (1); Protein modification > phosphorylation > TKL protein kinase superfamily > protein kinase (LRR-V) (11); Protein modification > phosphorylation > TKL protein kinase superfamily > LRR-VI protein kinase families (15); Protein modification > phosphorylation > TKL protein kinase superfamily > protein kinase (LRR-VII) (14); Protein modification > phosphorylation > TKL protein kinase superfamily > LRR-VIII protein kinase families (66); Protein modification > phosphorylation > TKL protein kinase superfamily > protein kinase (LRR-IX) (12)

Protein modification > phosphorylation > TKL protein kinase superfamily > protein kinase (LRR-III), continued:
- LOC18099450 (receptor protein kinase-like protein ZAR1)
- LOC18107566 (probable LRR receptor-like serine/threonine-protein kinase At4g31250)
- LOC18100082 (leucine-rich repeat receptor-like protein kinase PXC1)
- LOC7460021 (receptor protein kinase-like protein ZAR1)

Protein modification > phosphorylation > TKL protein kinase superfamily > protein kinase (MAP3K-RAF) (64):
- LOC18099587 (serine/threonine-protein kinase CTR1)
- LOC7494900 (serine/threonine-protein kinase CTR1)
- LOC7471103 (uncharacterized LOC7471103)
- LOC7464697 (serine/threonine-protein kinase STY13)
- LOC7457731 (serine/threonine/tyrosine-protein kinase HT1)
- LOC7457725 (serine/threonine-protein kinase STY13)
- LOC7467644 (serine/threonine-protein kinase STY13)
- LOC7490616 (serine/threonine-protein kinase STY46)
- LOC7462231 (serine/threonine-protein kinase STY17)
- LOC18097918 (serine/threonine-protein kinase STY46)
- LOC7461766 (integrin-linked protein kinase 1)
- LOC7482348 (serine/threonine-protein kinase STY13)
- LOC7491639 (serine/threonine-protein kinase CTR1)
- LOC18100522 (uncharacterized LOC18100522)
- LOC7470424 (serine/threonine-protein kinase STY46)
- LOC18106266 (serine/threonine-protein kinase CTR1)
- LOC7480687 (serine/threonine-protein kinase STY13)
- LOC7455655 (uncharacterized LOC7455655)
- LOC7463750 (serine/threonine-protein kinase EDR1)
- LOC7460523 (uncharacterized LOC7460523)
- LOC7485417 (serine/threonine/tyrosine-protein kinase HT1)
- LOC7498064 (serine/threonine-protein kinase STY13)
- LOC7457120 (serine/threonine/tyrosine-protein kinase HT1)
- LOC18099620 (serine/threonine-protein kinase STY46)
- LOC7470702 (probable serine/threonine-protein kinase SIS8)
- LOC18107572 (serine/threonine-protein kinase STY13)
- LOC7481247 (uncharacterized LOC7481247)
- LOC7482582 (serine/threonine-protein kinase STY13)
- LOC18094000 (uncharacterized LOC18094000)
- LOC7458243 (probable serine/threonine-protein kinase SIS8)
- LOC7466298 (serine/threonine-protein kinase EDR1)
- LOC7480431 (uncharacterized LOC7480431)
- LOC7479264 (uncharacterized LOC7479264)
- LOC7460711 (integrin-linked protein kinase 1)
- LOC7479203 (uncharacterized LOC7479203)
- LOC18100068 (serine/threonine-protein kinase CTR1)
- LOC7485826 (serine/threonine-protein kinase STY46)
- LOC7493495 (probable serine/threonine-protein kinase SIS8)
- Potri.005G246500
- LOC7461595 (uncharacterized LOC7461595)
- LOC7496638 (serine/threonine-protein kinase STY13)
- LOC112323245 (serine/threonine-protein kinase EDR1)
- LOC18107573 (serine/threonine-protein kinase STY13)
- LOC18110970 (serine/threonine-protein kinase EDR1)
- LOC7462551 (uncharacterized LOC7462551)
- LOC18100830 (integrin-linked protein kinase 1)
- LOC18095877 (calcium/calmodulin-regulated receptor-like kinase 1)
- LOC7492917 (integrin-linked protein kinase 1)
- Potri.007G060600
- LOC7483495 (serine/threonine/tyrosine-protein kinase HT1)
- LOC7484601 (integrin-linked protein kinase 1)
- LOC7470185 (integrin-linked protein kinase 1)
- LOC7470038 (uncharacterized LOC7470038)
- LOC18100802 (serine/threonine-protein kinase STY13)
- LOC7486327 (serine/threonine/tyrosine-protein kinase HT1)
- LOC7473420 (serine/threonine-protein kinase STY13)
- LOC7483489 (serine/threonine-protein kinase STY13)
- LOC18100801 (serine/threonine-protein kinase STY13)
- LOC7474818 (probable serine/threonine-protein kinase SIS8)
- LOC18102169 (serine/threonine-protein kinase STY46)
- LOC7466405 (serine/threonine-protein kinase STY46)
- LOC18099117 (serine/threonine-protein kinase STY17)
- LOC7467228 (serine/threonine-protein kinase CTR1)
- LOC18097321 (serine/threonine/tyrosine-protein kinase HT1)

Protein modification > phosphorylation > TKL protein kinase superfamily > MLK protein kinase families (5):
LOC7458906 LOC7465391 LOC7471599 LOC7494137 LOC7497826

Protein modification > phosphorylation > TKL protein kinase superfamily > protein kinase (PERK-related) (5):
LOC18094853 LOC18100375 LOC18096736 LOC7462909 LOC18104975

Protein modification > phosphorylation > TKL protein kinase superfamily > receptor-like protein kinase (RLCK-II) (2):
LOC18106359, LOC18100014

Protein modification > phosphorylation > TKL protein kinase superfamily > receptor-like protein kinase (RLCK-IV) (5):
- LOC18099918 (calmodulin-binding receptor-like cytoplasmic kinase 3)
- LOC18111089 (calmodulin-binding receptor-like cytoplasmic kinase 3)
- LOC7481497 (calmodulin-binding receptor-like cytoplasmic kinase 1)
- LOC7496983 (calmodulin-binding receptor-like cytoplasmic kinase 2)
- LOC7497213 (calmodulin-binding receptor-like cytoplasmic kinase 2)

Protein modification > phosphorylation > TKL protein kinase superfamily > receptor-like protein kinase (RLCK-V) (13):
LOC18097547 LOC18098460 LOC18101863 LOC18106470 LOC7456377 LOC7461214 LOC7464803 LOC7465217 LOC7468733 LOC7494107 LOC7496480 LOC7496943 Potri.005G139500

Protein modification > phosphorylation > TKL protein kinase superfamily > receptor-like protein kinase (RLCK-VI) (17):
- LOC7480185 (receptor-like cytosolic serine/threonine-protein kinase RBK1)
- LOC7466756 (protein kinase STUNTED)
- LOC18100537 (probable receptor-like serine/threonine-protein kinase At5g57670)
- LOC7479155 (protein kinase STUNTED)
- LOC7473885 (receptor-like cytosolic serine/threonine-protein kinase RBK2)
- LOC7494247 (protein kinase STUNTED)
- LOC7460980 (protein kinase STUNTED)
- LOC7498001 (receptor-like cytosolic serine/threonine-protein kinase RBK2)
- LOC7490632 (protein kinase STUNTED)
- LOC18100485 (probable receptor-like serine/threonine-protein kinase At5g57670)
- LOC7470403 (protein kinase STUNTED)
- LOC7467859 (probable receptor-like serine/threonine-protein kinase At5g57670)
- LOC7487380 (probable serine/threonine-protein kinase PBL7)
- LOC7461578 (probable receptor-like serine/threonine-protein kinase At5g57670)
- LOC18099372 (probable serine/threonine-protein kinase PBL7)
- LOC7461604 (probable receptor-like serine/threonine-protein kinase At5g57670)
- LOC7457978 (receptor-like cytosolic serine/threonine-protein kinase RBK2)

Protein modification > phosphorylation > TKL protein kinase superfamily > RLCK-VII receptor-like protein kinase families (65):
LOC7469781 LOC112325288 LOC7491982 LOC7480457 LOC7485733 LOC7481689 LOC18100044 LOC7485464 LOC7463445 LOC18096772 LOC7471137 LOC7478348 LOC18098151 LOC7496855 LOC18094720 LOC7481536 LOC7457689 LOC18095944 LOC7494700 LOC7479865 LOC7490473 LOC18105107 LOC7459048 LOC7485703 LOC7460572
LOC7490761 LOC7496854 LOC7481198 LOC18100172 LOC18100251 LOC7488115 LOC18102341 LOC7491921 LOC7471491 LOC7482445 LOC18111281 LOC7472558 LOC18096909 LOC7458542 LOC18094044 LOC7487231 LOC18107879 LOC18101543 LOC18111280 LOC112324530 LOC7467548 LOC18103739 LOC7484048 LOC7489617 LOC7463566
LOC7458144 LOC18100332 LOC7489282 LOC7454265 LOC7465109 LOC18107248 LOC127905153 LOC7475382 LOC7462621 LOC7470080 LOC7494701 LOC7487449 LOC7473253 LOC7463048 LOC7454427

Protein modification > phosphorylation > TKL protein kinase superfamily > RLCK-VIII receptor-like protein kinase families (9):
LOC18098214, LOC18106972, LOC7455395, LOC7455635, LOC7460494, LOC7477196, LOC7486031, LOC7488035, LOC7491152

Protein modification > phosphorylation > TKL protein kinase superfamily > RLCK-IX receptor-like protein kinase families (20):
- LOC18107568 (U-box domain-containing protein 35)
- Potri.018G147200
- LOC7484654 (U-box domain-containing protein 34)
- LOC7494088 (U-box domain-containing protein 33)
- LOC7485708 (U-box domain-containing protein 33)
- LOC7494076 (U-box domain-containing protein 33)
- Potri.004G170742
- LOC18098401 (U-box domain-containing protein 35)
- LOC7461773 (U-box domain-containing protein 33)
- LOC7481538 (U-box domain-containing protein 33)
- LOC7470681 (U-box domain-containing protein 52)
- LOC7487224 (U-box domain-containing protein 34)
- Potri.004G170901
- LOC7462449 (receptor-like protein kinase HERK 1)
- Potri.014G001700
- LOC7484374 (U-box domain-containing protein 32)
- LOC7463713 (U-box domain-containing protein 35)
- LOC7466310 (proline-rich receptor-like protein kinase PERK8)
- LOC18094838 (U-box domain-containing protein 51)
- LOC7465581 (U-box domain-containing protein 35)

Protein modification > phosphorylation > TKL protein kinase superfamily > protein kinase (LRR-IV) (6):
LOC18094402, LOC18105920, LOC7461715, LOC7482180, LOC7484258, Potri.003G115100

Protein modification > phosphorylation > TKL protein kinase superfamily > receptor-like protein kinase (RLCK-X) (4):
LOC18097133 LOC7458403 LOC7460507 LOC7468669

Protein modification > phosphorylation > TKL protein kinase superfamily > receptor-like protein kinase (RLCK-XI) (6):
LOC7494020, LOC7478305, LOC7488916, LOC7457112, LOC7482163, LOC18094252

Protein modification > phosphorylation > TKL protein kinase superfamily > receptor-like protein kinase (RLCK-XII) (14):
LOC18096942 LOC7461761 LOC7463388 LOC7464924 LOC7465860 LOC7468028 LOC7470440 LOC7472770 LOC7474956 LOC7481509 LOC7485633 LOC7485678 LOC7486542 LOC7496873

Protein modification > phosphorylation > TKL protein kinase superfamily > receptor-like protein kinase (RLCK-XIII) (2):
- LOC7455008 (probable receptor-like protein kinase At4g10390)
- LOC7490737 (probable receptor-like protein kinase At4g10390)

Protein modification > phosphorylation > TKL protein kinase superfamily > receptor-like protein kinase (RLCK-XV) (5):
LOC18100538, LOC7454459, LOC7473028, LOC7475672, LOC7482160

Protein modification > phosphorylation > TKL protein kinase superfamily > receptor-like protein kinase (RLCK-Os) (1):
LOC7461577

Protein modification > phosphorylation > TKL protein kinase superfamily > protein kinase (LRR-V) (11):
- LOC7455652 (protein STRUBBELIG-RECEPTOR FAMILY 2)
- LOC18094659 (protein STRUBBELIG-RECEPTOR FAMILY 6)
- LOC7485574 (protein STRUBBELIG-RECEPTOR FAMILY 3)
- LOC18108590 (protein STRUBBELIG-RECEPTOR FAMILY 3)
- LOC7461960 (protein STRUBBELIG-RECEPTOR FAMILY 6)
- LOC18097330 (protein STRUBBELIG-RECEPTOR FAMILY 8)
- LOC7465576 (protein STRUBBELIG-RECEPTOR FAMILY 5)
- LOC7484293 (protein STRUBBELIG-RECEPTOR FAMILY 8)
- LOC7497298 (protein STRUBBELIG-RECEPTOR FAMILY 5)
- LOC7490803 (protein STRUBBELIG-RECEPTOR FAMILY 3)
- LOC7497390 (protein STRUBBELIG-RECEPTOR FAMILY 3)

Protein modification > phosphorylation > TKL protein kinase superfamily > LRR-VI protein kinase families (15):
- LOC18094220 (probable LRR receptor-like serine/threonine-protein kinase At1g14390)
- LOC18097502 (protein MALE DISCOVERER 2)
- LOC7462088 (inactive receptor-like serine/threonine-protein kinase At2g40270)
- LOC7463111 (probable inactive leucine-rich repeat receptor-like protein kinase At3g03770)
- LOC7465849 (probable LRR receptor-like serine/threonine-protein kinase At1g63430)
- LOC7467707 (probable inactive leucine-rich repeat receptor-like protein kinase At3g03770)
- LOC7469896 (probable inactive leucine-rich repeat receptor-like protein kinase At3g03770)
- LOC7472302 (protein MALE DISCOVERER 2)
- LOC7474417 (inactive receptor-like serine/threonine-protein kinase At2g40270)
- LOC7474999 (inactive receptor-like serine/threonine-protein kinase At2g40270)
- LOC7478052 (probable LRR receptor-like serine/threonine-protein kinase At1g63430)
- LOC7484464 (probable inactive leucine-rich repeat receptor-like protein kinase At3g03770)
- LOC7486872 (probable inactive leucine-rich repeat receptor-like protein kinase At3g03770)
- LOC7489695 (probable inactive leucine-rich repeat receptor-like protein kinase At3g03770)
- LOC7496794 (inactive receptor-like serine/threonine-protein kinase At2g40270)

Protein modification > phosphorylation > TKL protein kinase superfamily > protein kinase (LRR-VII) (14):
LOC7459241, LOC7462018, LOC7465816, LOC7465956, LOC7468090, LOC7472298, LOC7476334, LOC7479702, LOC7482595, LOC7490936, LOC7493398, LOC7493943, LOC7495532, LOC7497359

Protein modification > phosphorylation > TKL protein kinase superfamily > LRR-VIII protein kinase families (66):
- LOC112325524 (probable LRR receptor-like serine/threonine-protein kinase At1g29720)
- LOC112325690 (probable LRR receptor-like serine/threonine-protein kinase At1g07650)
- LOC112326795 (probable LRR receptor-like serine/threonine-protein kinase At1g53440)
- LOC112327266 (leucine-rich repeat receptor protein kinase HPCA1-like)
- LOC127904019 (probable LRR receptor-like serine/threonine-protein kinase RFK1)
- LOC18095426 (probable leucine-rich repeat receptor-like serine/threonine-protein kinase At3g14840)
- LOC18095427 (probable LRR receptor-like serine/threonine-protein kinase At1g53440)
- LOC18095430 (probable LRR receptor-like serine/threonine-protein kinase At1g53430)
- LOC18095433 (probable LRR receptor-like serine/threonine-protein kinase At1g53440)
- LOC18095442 (probable LRR receptor-like serine/threonine-protein kinase At1g53430)
- LOC18097516 (probable LRR receptor-like serine/threonine-protein kinase At1g07650)
- LOC18098388 (leucine-rich repeat receptor protein kinase HPCA1)
- LOC18098389 (leucine-rich repeat receptor protein kinase HPCA1)
- LOC18098390 (leucine-rich repeat receptor protein kinase HPCA1)
- LOC18098391 (leucine-rich repeat receptor protein kinase HPCA1)
- LOC18098395 (leucine-rich repeat receptor protein kinase HPCA1)
- LOC18098396 (leucine-rich repeat receptor protein kinase HPCA1)
- LOC18100019 (probable LRR receptor-like serine/threonine-protein kinase At1g06840)
- LOC18103112 (probable LRR receptor-like serine/threonine-protein kinase At1g29720)
- LOC18103120 (probable LRR receptor-like serine/threonine-protein kinase At1g29720)
- LOC18103125 (probable LRR receptor-like serine/threonine-protein kinase At1g29720)
- LOC18103136 (probable LRR receptor-like serine/threonine-protein kinase At1g29720)
- LOC18103141 (probable LRR receptor-like serine/threonine-protein kinase At1g29720)
- LOC18103154 (probable LRR receptor-like serine/threonine-protein kinase At1g29720)
- LOC18103163 (probable LRR receptor-like serine/threonine-protein kinase At1g29720)
- LOC18103170 (probable LRR receptor-like serine/threonine-protein kinase At1g29720)
- LOC18103176 (probable LRR receptor-like serine/threonine-protein kinase At1g29720)
- LOC18103230 (probable LRR receptor-like serine/threonine-protein kinase At1g29720)
- LOC18107486 (leucine-rich repeat receptor protein kinase HPCA1)
- LOC18108104 (probable leucine-rich repeat receptor-like serine/threonine-protein kinase At3g14840)
- LOC18108108 (probable LRR receptor-like serine/threonine-protein kinase At1g07650)
- LOC18108679 (probable LRR receptor-like serine/threonine-protein kinase At1g07650)
- LOC18109771 (probable LRR receptor-like serine/threonine-protein kinase RFK1)
- LOC18109804 (probable LRR receptor-like serine/threonine-protein kinase At5g37450)
- LOC18109895 (probable LRR receptor-like serine/threonine-protein kinase At1g07650)
- LOC18110558 (probable LRR receptor-like serine/threonine-protein kinase At1g53430)
- LOC18110615 (probable LRR receptor-like serine/threonine-protein kinase At1g07650)
- LOC7456331 (probable LRR receptor-like serine/threonine-protein kinase At1g56130)
- LOC7463807 (probable LRR receptor-like serine/threonine-protein kinase RFK1)
- LOC7465190 (probable LRR receptor-like serine/threonine-protein kinase At1g06840)
- LOC7472333 (probable LRR receptor-like serine/threonine-protein kinase At1g53440)
- LOC7472509 (leucine-rich repeat receptor protein kinase HPCA1)
- LOC7472591 (probable LRR receptor-like serine/threonine-protein kinase At1g07650)
- LOC7476304 (probable LRR receptor-like serine/threonine-protein kinase RFK1)
- LOC7476309 (probable LRR receptor-like serine/threonine-protein kinase RFK1)
- LOC7477817 (probable LRR receptor-like serine/threonine-protein kinase At1g56140)
- LOC7478189 (leucine-rich repeat receptor protein kinase HPCA1)
- LOC7482614 (probable LRR receptor-like serine/threonine-protein kinase At1g06840)
- LOC7483595 (vacuolar protein sorting-associated protein 29)
- LOC7483606 (probable LRR receptor-like serine/threonine-protein kinase At1g29720)
- LOC7488378 (leucine-rich repeat receptor protein kinase HPCA1-like)
- LOC7497528 (probable LRR receptor-like serine/threonine-protein kinase At1g56140)
- LOC7497615 (leucine-rich repeat receptor protein kinase HPCA1)
- LOC7498114 (probable LRR receptor-like serine/threonine-protein kinase At1g06840)
- Potri.001G385900
- Potri.004G063900
- Potri.004G231551
- Potri.004G231850
- Potri.011G072866
- Potri.011G072991
- Potri.011G073016
- Potri.011G073391
- Potri.011G073441
- Potri.011G073516
- Potri.013G159500
- Potri.016G140300

Protein modification > phosphorylation > TKL protein kinase superfamily > protein kinase (LRR-IX) (12):
LOC18098931 LOC18106595 LOC18110982 LOC7462656 LOC7469951 LOC7471435 LOC7478496 LOC7484060 LOC7484697 LOC7485497 LOC7489305 LOC7493575
